Riboflavin metabolism - Ralstonia syzygii subsp. celebesensis
KEGG pathway rsg00740
Organism: Ralstonia syzygii subsp. celebesensis (Prokaryotes > Bacteria > Betaproteobacteria > Ralstonia)
Derived from the reference map by orthology, which does not show that the pathway is active here.
Only part of this genome's gene assignments is listed here.
Class: Metabolism > Metabolism of cofactors and vitamins

Riboflavin biosynthesis, plants and bacteria, GTP => riboflavin/FMN/FAD (module M00125, partly present)
1) GTP => 2,5-Diamino-6-(5-phospho-D-ribosylamino)pyrimidin-4(3H)-one. GTP + 4 H2O <=> Formate + 2,5-Diamino-6-(5-phospho-D-ribosylamino)pyrimidin-4(3H)-one + 2 Orthophosphate (R00425, EC 3.5.4.25). Catalysed by 3,4-dihydroxy 2-butanone 4-phosphate synthase / GTP cyclohydrolase II: JK151_16435.
2) 2,5-Diamino-6-(5-phospho-D-ribosylamino)pyrimidin-4(3H)-one => 5-Amino-6-(5'-phosphoribosylamino)uracil. 2,5-Diamino-6-(5-phospho-D-ribosylamino)pyrimidin-4(3H)-one + H2O <=> 5-Amino-6-(5'-phosphoribosylamino)uracil + Ammonia (R03459, EC 3.5.4.26). Catalysed by diaminohydroxyphosphoribosylaminopyrimidine deaminase / 5-amino-6-(5-phosphoribosylamino)uracil reductase: ribD (JK151_16425).
3) 5-Amino-6-(5'-phosphoribosylamino)uracil => 5-Amino-6-(5'-phospho-D-ribitylamino)uracil. 5-Amino-6-(5'-phospho-D-ribitylamino)uracil + NADP+ <=> 5-Amino-6-(5'-phosphoribosylamino)uracil + NADPH + H+ (R03458, EC 1.1.1.193). Catalysed by diaminohydroxyphosphoribosylaminopyrimidine deaminase / 5-amino-6-(5-phosphoribosylamino)uracil reductase: ribD.
4) 5-Amino-6-(5'-phospho-D-ribitylamino)uracil => 5-Amino-6-(1-D-ribitylamino)uracil. Reaction R07280.
5) New starting compound: D-Ribulose 5-phosphate => L-3,4-Dihydroxybutan-2-one 4-phosphate. D-Ribulose 5-phosphate <=> L-3,4-Dihydroxybutan-2-one 4-phosphate + Formate (R07281, EC 4.1.99.12). Catalysed by 3,4-dihydroxy 2-butanone 4-phosphate synthase / GTP cyclohydrolase II: JK151_16435.
6) 5-Amino-6-(1-D-ribitylamino)uracil + L-3,4-Dihydroxybutan-2-one 4-phosphate => 6,7-Dimethyl-8-(D-ribityl)lumazine. 5-Amino-6-(1-D-ribitylamino)uracil + L-3,4-Dihydroxybutan-2-one 4-phosphate <=> 6,7-Dimethyl-8-(D-ribityl)lumazine + 2 H2O + Orthophosphate (R04457, EC 2.5.1.78). Catalysed by 6,7-dimethyl-8-ribityllumazine synthase: JK151_16440.
7) 6,7-Dimethyl-8-(D-ribityl)lumazine => Riboflavin. 2 6,7-Dimethyl-8-(D-ribityl)lumazine <=> Riboflavin + 5-Amino-6-(1-D-ribitylamino)uracil (R00066, EC 2.5.1.9). Catalysed by riboflavin synthase: JK151_16430.
8) Riboflavin => FMN. ATP + Riboflavin <=> ADP + FMN (R00549, EC 2.7.1.26). Catalysed by riboflavin kinase / FMN adenylyltransferase: JK151_17660.
9) FMN => FAD. ATP + FMN <=> Diphosphate + FAD (R00161, EC 2.7.7.2). Catalysed by riboflavin kinase / FMN adenylyltransferase: JK151_17660.

Further reactions
- Dimethylallyl phosphate + Reduced FMN => Prenylated FMNH2. Dimethylallyl phosphate + Reduced FMN <=> Prenylated FMNH2 + Orthophosphate (R11225, EC 2.5.1.129). Catalysed by flavin prenyltransferase: JK151_15535.
- FMN => Reduced FMN. Reduced FMN + NADP+ <=> FMN + NADPH + H+ (R05706, EC 1.5.1.38). Catalysed by FMN reductase: ssuE (JK151_11000).
- Dimethylallyl diphosphate => Dimethylallyl phosphate. Dimethylallyl diphosphate + H2O <=> Dimethylallyl phosphate + Orthophosphate (R12896, EC 3.6.1.-). Catalysed by ADP-ribose diphosphatase: JK151_12700.
